Organism: Xanthomonas hyacinthi. Proteins placed by automatic annotation (unreviewed entries).

Member: 6-carboxytetrahydropterin synthase (EC 4.1.2.50). Genes: queD (XhyaCFBP1156_02325, A0A2S7F3S1)
  7,8-dihydroneopterin 3'-triphosphate + H2O = 6-carboxy-5,6,7,8-tetrahydropterin + triphosphate + acetaldehyde + 2 H(+) [RHEA:27966]
Member: 7-carboxy-7-deazaguanine synthase (EC 4.3.99.3). Genes: queE (XhyaCFBP1156_15865, A0A2S7ESX9)
  6-carboxy-5,6,7,8-tetrahydropterin + H(+) = 7-carboxy-7-carbaguanine + NH4(+) [RHEA:27974]
Member: 7-cyano-7-deazaguanine synthase (EC 6.3.4.20). Genes: queC (XhyaCFBP1156_15870, A0A2S7ET31)
  7-carboxy-7-carbaguanine + NH4(+) + 2 ATP = 7-cyano-7-carbaguanine + 2 AMP + 2 diphosphate + 2 H(+) [RHEA:27982]

Pathway: 7-cyano-7-deazaguanine biosynthesis (purine metabolism) in Xanthomonas hyacinthi.
